EMBL GEMs Deinococcus ficus DSM 19119: Fatty Acid Metabolism
Organism: Deinococcus ficus DSM 19119
3 reactions.
The model file names no subsystems; reactions are grouped by the subsystem or pathway that their identifiers have in BiGG, VMH, KEGG or MetaCyc, so a group may be only a fragment of its pathway.

reaction | equation | compartment | EC | gene rule | PMID
FAO1: Fatty acid oxidation (tetradecanoate) | ATP + 7 Coenzyme A + 6 Flavin adenine dinucleotide oxidized + 6 H2O + 6 Nicotinamide adenine dinucleotide + Tetradecanoate (n-C14:0) -> 7 Acetyl-CoA + AMP + 6 Flavin adenine dinucleotide reduced + 6 H+ + 6 Nicotinamide adenine dinucleotide - reduced + Diphosphate | cytosol | - | - | -
FAO10 | ATP + 9 Coenzyme A + 7 Flavin adenine dinucleotide oxidized + 8 H2O + 8 Nicotinamide adenine dinucleotide + Octadecenoate (n-C18:1) -> 9 Acetyl-CoA + AMP + 7 Flavin adenine dinucleotide reduced + 8 H+ + 8 Nicotinamide adenine dinucleotide - reduced + Diphosphate | cytosol | - | - | -
PLIPA1E160 | H2O + Phosphatidylethanolamine (dihexadecanoyl, n-C16:0) -> 2-Acyl-sn-glycero-3-phosphoethanolamine (n-C16:0) + H+ + Hexadecanoate (n-C16:0) | cytosol | 3.1.1.32 | - | -